Pyruvate oxidation in Rodentibacter heylii G1

Genome GCF_010587025.1 (Gammaproteobacteria); 3 of 10 orthologous groups present.

- AceF, Pyruvate/2-oxoglutarate dehydrogenase complex, dihydrolipoamide acyltransferase (E2) component (COG0508; EC 2.3.1.12): FEE42_RS00060 (WP_164027399.1, 636 aa), FEE42_RS01405 (WP_164027532.1, 409 aa)
- PflD, Pyruvate-formate lyase (COG1882; EC 2.3.1.54): FEE42_RS06080 (WP_059365884.1, 770 aa)
- AceE, Pyruvate dehydrogenase complex, dehydrogenase (E1) component (COG2609; EC 1.2.4.1): FEE42_RS00055 (WP_059365421.1, 885 aa)
Not found in this genome: AcoB (COG0022), PorA (COG0674), PorB (COG1013), PorG (COG1014), AcoA (COG1071), PorD (COG1144), PDC1 (COG3961)
